A KEGG organism pathway
Organism: Pseudoblastomonas marina (Prokaryotes > Bacteria > Alphaproteobacteria > Pseudoblastomonas)
Derived from the reference map by orthology, which does not show that the pathway is active here.

## Reactions
* UDP-N-acetyl-alpha-D-glucosamine => UDP-N-acetyl-3-(1-carboxyvinyl)-D-glucosamine. Phosphoenolpyruvate + UDP-N-acetyl-alpha-D-glucosamine <=> UDP-N-acetyl-3-(1-carboxyvinyl)-D-glucosamine + Orthophosphate (R00660, EC 2.5.1.7). Catalysed by UDP-N-acetylglucosamine 1-carboxyvinyltransferase: murA (T8S45_12745).
* UDP-N-acetyl-3-(1-carboxyvinyl)-D-glucosamine => UDP-N-acetylmuramate. UDP-N-acetylmuramate + NAD+ <=> UDP-N-acetyl-3-(1-carboxyvinyl)-D-glucosamine + NADH + H+ (R03191, EC 1.3.1.98). Catalysed by UDP-N-acetylmuramate dehydrogenase: murB (T8S45_07950).
* UDP-N-acetylmuramate => UDP-N-acetylmuramoyl-L-alanine. ATP + UDP-N-acetylmuramate + L-Alanine <=> ADP + Orthophosphate + UDP-N-acetylmuramoyl-L-alanine (R03193, EC 6.3.2.8). Catalysed by UDP-N-acetylmuramate--alanine ligase: T8S45_03110, murC (T8S45_07955).
* UDP-N-acetylmuramoyl-L-alanine => UDP-N-acetylmuramoyl-L-alanyl-D-glutamate. ATP + UDP-N-acetylmuramoyl-L-alanine + D-Glutamate <=> ADP + Orthophosphate + UDP-N-acetylmuramoyl-L-alanyl-D-glutamate (R02783, EC 6.3.2.9). Catalysed by UDP-N-acetylmuramoylalanine--D-glutamate ligase: murD (T8S45_07970).
* UDP-N-acetylmuramoyl-L-alanyl-gamma-D-glutamyl-L-lysine + D-Alanyl-D-alanine => UDPMurNAc(oyl-L-Ala-D-gamma-Glu-L-Lys-D-Ala-D-Ala). ATP + UDP-N-acetylmuramoyl-L-alanyl-gamma-D-glutamyl-L-lysine + D-Alanyl-D-alanine <=> ADP + Orthophosphate + UDPMurNAc(oyl-L-Ala-D-gamma-Glu-L-Lys-D-Ala-D-Ala) (R04573, EC 6.3.2.10). Catalysed by UDP-N-acetylmuramoyl-tripeptide--D-alanyl-D-alanine ligase: murF (T8S45_07980).
* UDPMurNAc(oyl-L-Ala-D-gamma-Glu-L-Lys-D-Ala-D-Ala) + di-trans,poly-cis-Undecaprenyl phosphate => MurAc(oyl-L-Ala-D-gamma-Glu-L-Lys-D-Ala-D-Ala)-diphospho-undecaprenol. UDPMurNAc(oyl-L-Ala-D-gamma-Glu-L-Lys-D-Ala-D-Ala) + di-trans,poly-cis-Undecaprenyl phosphate <=> UMP + MurAc(oyl-L-Ala-D-gamma-Glu-L-Lys-D-Ala-D-Ala)-diphospho-undecaprenol (R05629, EC 2.7.8.13). Catalysed by phospho-N-acetylmuramoyl-pentapeptide-transferase: mraY (T8S45_07975).
* MurAc(oyl-L-Ala-D-gamma-Glu-L-Lys-D-Ala-D-Ala)-diphospho-undecaprenol => Undecaprenyl-diphospho-N-acetylmuramoyl-(N-acetylglucosamine)-L-alanyl-gamma-D-glutamyl-L-lysyl-D-alanyl-D-alanine. MurAc(oyl-L-Ala-D-gamma-Glu-L-Lys-D-Ala-D-Ala)-diphospho-undecaprenol + UDP-N-acetyl-alpha-D-glucosamine <=> Undecaprenyl-diphospho-N-acetylmuramoyl-(N-acetylglucosamine)-L-alanyl-gamma-D-glutamyl-L-lysyl-D-alanyl-D-alanine + UDP (R05662, EC 2.4.1.227). Catalysed by UDP-N-acetylglucosamine--N-acetylmuramyl-(pentapeptide) pyrophosphoryl-undecaprenol N-acetylglucosamine transferase: murG (T8S45_07960).
* UDP-N-acetylmuramoyl-L-alanyl-D-glutamate => UDP-N-acetylmuramoyl-L-alanyl-gamma-D-glutamyl-meso-2,6-diaminopimelate. ATP + UDP-N-acetylmuramoyl-L-alanyl-D-glutamate + meso-2,6-Diaminoheptanedioate <=> ADP + Orthophosphate + UDP-N-acetylmuramoyl-L-alanyl-gamma-D-glutamyl-meso-2,6-diaminopimelate (R02788, EC 6.3.2.13). Catalysed by UDP-N-acetylmuramoyl-L-alanyl-D-glutamate--2,6-diaminopimelate ligase: T8S45_07985.
* UDP-N-acetylmuramoyl-L-alanyl-gamma-D-glutamyl-meso-2,6-diaminopimelate + D-Alanyl-D-alanine => UDP-N-acetylmuramoyl-L-alanyl-D-glutamyl-6-carboxy-L-lysyl-D-alanyl-D-alanine. ATP + UDP-N-acetylmuramoyl-L-alanyl-gamma-D-glutamyl-meso-2,6-diaminopimelate + D-Alanyl-D-alanine <=> ADP + Orthophosphate + UDP-N-acetylmuramoyl-L-alanyl-D-glutamyl-6-carboxy-L-lysyl-D-alanyl-D-alanine (R04617, EC 6.3.2.10). Catalysed by UDP-N-acetylmuramoyl-tripeptide--D-alanyl-D-alanine ligase: murF.
* UDP-N-acetylmuramoyl-L-alanyl-D-glutamyl-6-carboxy-L-lysyl-D-alanyl-D-alanine + di-trans,poly-cis-Undecaprenyl phosphate => Undecaprenyl-diphospho-N-acetylmuramoyl-L-alanyl-D-glutamyl-meso-2,6-diaminopimeloyl-D-alanyl-D-alanine. UDP-N-acetylmuramoyl-L-alanyl-D-glutamyl-6-carboxy-L-lysyl-D-alanyl-D-alanine + di-trans,poly-cis-Undecaprenyl phosphate <=> UMP + Undecaprenyl-diphospho-N-acetylmuramoyl-L-alanyl-D-glutamyl-meso-2,6-diaminopimeloyl-D-alanyl-D-alanine (R05630, EC 2.7.8.13). Catalysed by phospho-N-acetylmuramoyl-pentapeptide-transferase: mraY.
* Undecaprenyl-diphospho-N-acetylmuramoyl-L-alanyl-D-glutamyl-meso-2,6-diaminopimeloyl-D-alanyl-D-alanine => Undecaprenyl-diphospho-N-acetylmuramoyl-(N-acetylglucosamine)-L-alanyl-D-glutamyl-meso-2,6-diaminopimeloyl-D-alanyl-D-alanine. Undecaprenyl-diphospho-N-acetylmuramoyl-L-alanyl-D-glutamyl-meso-2,6-diaminopimeloyl-D-alanyl-D-alanine + UDP-N-acetyl-alpha-D-glucosamine <=> Undecaprenyl-diphospho-N-acetylmuramoyl-(N-acetylglucosamine)-L-alanyl-D-glutamyl-meso-2,6-diaminopimeloyl-D-alanyl-D-alanine + UDP (R05032, EC 2.4.1.227). Catalysed by UDP-N-acetylglucosamine--N-acetylmuramyl-(pentapeptide) pyrophosphoryl-undecaprenol N-acetylglucosamine transferase: murG.
* UDP-N-acetyl-3-(1-carboxyvinyl)-D-glucosamine => UDP-N-acetylmuramate. UDP-N-acetylmuramate + NADP+ <=> UDP-N-acetyl-3-(1-carboxyvinyl)-D-glucosamine + NADPH + H+ (R03192, EC 1.3.1.98). Catalysed by UDP-N-acetylmuramate dehydrogenase: murB.
* D-Alanine <=> D-Alanyl-D-alanine. ATP + 2 D-Alanine <=> ADP + Orthophosphate + D-Alanyl-D-alanine (R01150, EC 6.3.2.4). Catalysed by D-alanine-D-alanine ligase: T8S45_07945.
* trans,trans-Farnesyl diphosphate => di-trans,poly-cis-Undecaprenyl diphosphate. trans,trans-Farnesyl diphosphate + 8 Isopentenyl diphosphate <=> di-trans,poly-cis-Undecaprenyl diphosphate + 8 Diphosphate (R06447, EC 2.5.1.31). Catalysed by undecaprenyl diphosphate synthase: uppS (T8S45_05830).
* di-trans,poly-cis-Undecaprenyl diphosphate => di-trans,poly-cis-Undecaprenyl phosphate. di-trans,poly-cis-Undecaprenyl diphosphate + H2O <=> di-trans,poly-cis-Undecaprenyl phosphate + Orthophosphate (R05627, EC 3.6.1.27). Catalysed by undecaprenyl-diphosphatase: T8S45_12620.

## Other genes on the map
* mtgA (T8S45_00690): monofunctional biosynthetic peptidoglycan transglycosylase [K03814; EC 2.4.99.28]
* T8S45_00995: PBP1A family penicillin-binding protein [K05366; EC 2.4.99.28, 3.4.16.4]
* T8S45_05345: transglycosylase domain-containing protein [K05366; EC 2.4.99.28, 3.4.16.4]
* T8S45_07965: putative peptidoglycan glycosyltransferase FtsW [K03588; EC 2.4.99.28]
* rodA (T8S45_03590): rod shape-determining protein RodA [K05837; EC 2.4.99.28]
* mrdA (T8S45_03595): penicillin-binding protein 2 [K05515; EC 3.4.16.4]
* T8S45_07990: penicillin-binding protein 2 [K03587; EC 3.4.16.4]
* T8S45_04095: D-alanyl-D-alanine carboxypeptidase family protein [K07258; EC 3.4.16.4]

The pathway described above: Peptidoglycan biosynthesis - Pseudoblastomonas marina
KEGG pathway bmaa00550
Class: Metabolism > Glycan biosynthesis and metabolism
